Base excision repair - Thermococcus gorgonarius
KEGG pathway tgg03410
Organism: Thermococcus gorgonarius (Prokaryotes > Archaea > Methanobacteriota > Thermococcus)
Derived from the reference map by orthology, which does not show that the pathway is active here.
Class: Genetic Information Processing > Replication and repair

Base excision repair (BER) is the predominant DNA damage repair pathway for the processing of small base lesions, derived from oxidation and alkylation damages. BER is normally defined as DNA repair initiated by lesion-specific DNA glycosylases and completed by either of the two sub-pathways: short-patch BER where only one nucleotide is replaced and long-patch BER where 2-13 nucleotides are replaced. Each sub-pathway of BER relies on the formation of protein complexes that assemble at the site of the DNA lesion and facilitate repair in a coordinated fashion. This process of complex formation appears to provide an increase in specificity and efficiency to the BER pathway, thereby facilitating the maintenance of genome integrity by preventing the accumulation of highly toxic repair intermediates.

Genes:
A3K92_04735: endonuclease III [K10773; EC 3.2.2.-, 4.2.99.18]
A3K92_02830: DNA polymerase sliding clamp [K04802]
A3K92_02235: flap structure-specific endonuclease [K04799; EC 3.1.-.-]
A3K92_02555: DNA ligase [K10747; EC 6.5.1.1, 6.5.1.6, 6.5.1.7]
A3K92_02285: 3-methyladenine DNA glycosylase [K01247; EC 3.2.2.21]
A3K92_01640: uracil-DNA glycosylase [K21929; EC 3.2.2.27]
A3K92_04265: hypothetical protein [K01151; EC 3.1.21.2]
A3K92_03325: single-stranded DNA endonuclease [K07462; EC 3.1.-.-]
